AGORA2 Proteus vulgaris CICC: Vitamin B12 metabolism
Organism: Proteus vulgaris CICC
12 reactions and 6 genes.
Reactions are grouped by the subsystem they have in other AGORA2 strains.

1. Cobinamide adenyltransferase (CBIAT), EC 2.5.1.17
   ATP + Cobinamide + proton <-> Adenosyl cobinamide + triphosphate(5-)  (cytoplasm)
   Genes: Proteus_vulgaris_CICC__.RAST.CDS.3818
   MetaNetX MNXR81868

2. Adenosyl cobinamide kinase (ADOCBIK), EC 2.7.1.156
   Adenosyl cobinamide + ATP -> Adenosyl cobinamide phosphate + ADP + proton  (cytoplasm)
   MetaNetX MNXR81559

3. Adenosyl cobinamide phosphate guanyltransferase (ACBIPGT), EC 2.7.1.156
   Adenosyl cobinamide phosphate + GTP + proton -> Adenosine-GDP-cobinamide + Diphosphate  (cytoplasm)
   MetaNetX MNXR356

4. Adenosylcobalamin 5-phosphate synthase (ADOCBLS), EC 3.1.3.73
   Adenosine-GDP-cobinamide + N1-(alpha-D-ribosyl)-5,6-dimethylbenzimidazole -> Adenosylcobalamin + GMP + proton  (cytoplasm)
   MetaNetX MNXR81563

5. cobaltochelatase (COCHL), EC 6.6.1.2
   ATP + Co2+ + Water + Hydrogenobyrinate a,c diamide -> ADP + Cob(II)yrinate a,c diamide + 3 proton + hydrogenphosphate  (cytoplasm)
   Genes: Proteus_vulgaris_CICC__.RAST.CDS.1432
   MetaNetX MNXR82024

6. Oxygen Independent coproporphyrinogen-III oxidase (CPPPGO2), EC 1.3.99.22
   2 S-Adenosyl-L-methionine + Coproporphyrinogen III -> 2 Carbon dioxide + 2 5-Deoxyadenosine + 2 L-methionine + Protoporphyrinogen IX  (cytoplasm)
   Genes: Proteus_vulgaris_CICC__.RAST.CDS.1062
   MetaNetX MNXR1273

7. protoporphyrinogen oxidase (anaerobic) (PPPGO3), EC 1.3.3.4
   3 Fumarate + Protoporphyrinogen IX -> Protoporphyrin + 3 Succinate  (cytoplasm)
   Genes: Proteus_vulgaris_CICC__.RAST.CDS.2069
   MetaNetX MNXR69778

8. cob(I)yrinic acid a,c-diamide adenosyltransferase (CYRDAAT), EC 2.5.1.17
   ATP + Cob(I)yrinate a,c diamide + proton -> Adenosyl cobyrinate diamide + triphosphate(5-)  (cytoplasm)
   Genes: Proteus_vulgaris_CICC__.RAST.CDS.3818
   MetaNetX MNXR82082

9. alpha-ribazole 5-phosphate phosphatase (RZ5PP), EC 3.1.3.-
   N1-(5-Phospho-alpha-D-ribosyl)-5,6-dimethylbenzimidazole + Water -> hydrogenphosphate + N1-(alpha-D-ribosyl)-5,6-dimethylbenzimidazole  (cytoplasm)
   MetaNetX MNXR4671

10. sirohydrochlorin ferrochelatase (SHCHF), EC 2.1.1.107, 1.3.1.76, 4.99.1.4
   Fe2+ + sirohydrochlorin -> 3 proton + Siroheme  (cytoplasm)
   Genes: Proteus_vulgaris_CICC__.RAST.CDS.1256 or Proteus_vulgaris_CICC__.RAST.CDS.638
   MetaNetX MNXR69900

11. S adenosyl L methionine uroporphyrinogen III C methyltransferase (UPP3MT3)
   S-Adenosyl-L-methionine + Uroporphyrinogen III <-> S-Adenosyl-L-homocysteine + proton + Precorrin 1  (cytoplasm)
   Genes: Proteus_vulgaris_CICC__.RAST.CDS.1256 or Proteus_vulgaris_CICC__.RAST.CDS.638
   MetaNetX MNXR5475

12. S adenosyl L methionine precorrin 1 C methyltransferase (P1CM)
   S-Adenosyl-L-methionine + Precorrin 1 <-> S-Adenosyl-L-homocysteine + dihydrosirohydrochlorin  (cytoplasm)
   Genes: Proteus_vulgaris_CICC__.RAST.CDS.1256 or Proteus_vulgaris_CICC__.RAST.CDS.638
   MetaNetX MNXR6043

Genes: Proteus_vulgaris_CICC__.RAST.CDS.3818, Proteus_vulgaris_CICC__.RAST.CDS.1432, Proteus_vulgaris_CICC__.RAST.CDS.1062, Proteus_vulgaris_CICC__.RAST.CDS.1256, Proteus_vulgaris_CICC__.RAST.CDS.638, Proteus_vulgaris_CICC__.RAST.CDS.2069